Coenzyme F420 biosynthesis in Mycobacterium longobardum

Class: Cofactor biosynthesis. Proteins placed by automatic annotation (unreviewed entries).

Member: phosphoenolpyruvate guanylyltransferase (EC 2.7.7.105). Genes: fbiD (AWC16_11140, A0A1X1YKP2)
  phosphoenolpyruvate + GTP + H(+) = enolpyruvoyl-2-diphospho-5'-guanosine + diphosphate [RHEA:30519]
